Non-alcoholic fatty liver disease - Enhydra lutris kenyoni (northern sea otter)
KEGG pathway elk04932
Organism: Enhydra lutris kenyoni (northern sea otter) (Eukaryotes > Animals > Mammals > Carnivora)
Derived from the reference map by orthology, which does not show that the pathway is active here.
Class: Human Diseases > Endocrine and metabolic disease

Non-alcoholic fatty liver disease (NAFLD) represents a spectrum ranging from simple steatosis to more severe steatohepatitis with hepatic inflammation and fibrosis, known as nonalcoholic steatohepatitis (NASH). NASH may further lead to cirrhosis and hepatocellular carcinoma (HCC). This map shows a stage-dependent progression of NAFLD. In the first stage of NAFLD, excess lipid accumulation has been demonstrated. The main cause is the induction of insulin resistance, which leads to a defect in insulin suppression of free fatty acids (FAAs) disposal. In addition, two transcription factors, SREBP-1c and PPAR-alpha, activate key enzymes of lipogenesis and increase the synthesis of FAAs in liver. In the second stage, as a consequence of the progression to NASH, the production of reactive oxygen species (ROS) is enhanced due to oxidation stress through mitochondrial beta-oxidation of fatty acids and endoplamic reticulum (ER) stress, leading to lipid peroxidation. The lipid peroxidation can further cause the production of cytokines (Fas ligand, TNF-alpha, IL-8 and TGF), promoting cell death, inflammation and fibrosis. The activation of JNK, which is induced by ER stress, TNF-alpha and FAAs, is also associated with NAFLD progression. Increased JNK promotes cytokine production and initiation of HCC.

[Interactions and regulation (reference wiring, genes placed by orthology)]
* Key: -> activation, -| inhibition, => induced expression, =| repressed expression, --- binding, -+- dissociation, ..> indirect effect, -/- lost interaction, ... state change.
* 111152248 [TNF] -> 111159748 [TNFRSF1A]
* 111159748 [TNFRSF1A] -> 111153611 [NFKB1]/111149956 [RELA] (indirect effect)
* 111153611 [NFKB1]/111149956 [RELA] => 111147365 [IL6]
* 111147365 [IL6] -> 111138952 [IL6R]
* 111138952 [IL6R] => 111160348 [SOCS3] (indirect effect)
* 111160348 [SOCS3] -| 111143995 [IRS1]/111147115 [IRS2]
* 111143995 [IRS1]/111147115 [IRS2] -> 111147545 [PIK3CA_B_D] group (111147545 [PIK3CA_B_D], 111154641 [PIK3CA_B_D], 111155003 [PIK3CA_B_D], 111143470 [PIK3R1_2_3], 111143790 [PIK3R1_2_3], 111155224 [PIK3R1_2_3])
* 111147545 [PIK3CA_B_D] group -> 111148765 [AKT]/111150885 [AKT]/111161374 [AKT] (indirect effect)
* 111148765 [AKT]/111150885 [AKT]/111161374 [AKT] -| 111139521 [GSK3A]/111149921 [GSK3B] (phosphorylation)
* 111150279 [INS] -> 111161798 [INSR]
* 111161798 [INSR] -> 111143995 [IRS1]/111147115 [IRS2]
* LEP -> 111143310 [LEPR]
* 111143310 [LEPR] -> 111141175 [PRKAA] group (111141175 [PRKAA], 111143318 [PRKAA], 111140283 [PRKAB], 111156531 [PRKAB], 111162051 [PRKAB], 111142413 [PRKAG], 111154394 [PRKAG], 111157789 [PRKAG]) (indirect effect)
* D-Glucose -> MLX/MLXIP/111146312 [MLX]
* MLX/MLXIP/111146312 [MLX] => 111138942 [PKLR]
* 111150112 [NR1H3] --- 111146039 [RXRA]
* the complex of 111150112 [NR1H3] + 111146039 [RXRA] => 111139267 [SREBP1]
* 111148113 [ADIPOQ] -> 111151073 [ADIPOR]/111159739 [ADIPOR]
* 111148113 [ADIPOQ] -> 111157485 [NR1C1] (indirect effect)
* 111151073 [ADIPOR]/111159739 [ADIPOR] -> 111141175 [PRKAA] group (indirect effect)
* 111157485 [NR1C1] --- 111146039 [RXRA]
* Fatty acid -> 111157485 [NR1C1]; 111154823 [CDC42]; 111145636 [RAC1]; 111152248 [TNF]; 111158091 [ERN1]; 111148064 [EIF2AK3] (indirect effect)
* Fatty acid -> 111150819 [TNFSF6]/111150909 [TNFSF6]
* 111152248 [TNF] -> 111144860 [JNK]/111154016 [JNK]/111158897 [JNK] (indirect effect)
* 111144860 [JNK]/111154016 [JNK]/111158897 [JNK] -> 111141415 [ITCH] (phosphorylation)
* 111141415 [ITCH] -> 111141026 [CASP8] (indirect effect)
* 111141026 [CASP8] -> 111159768 [BID]
* 111159768 [BID] -> 111141900 [CYC]/111142635 [CYC]/111147305 [CYC] (indirect effect)
* 111141900 [CYC]/111142635 [CYC]/111147305 [CYC] -> 111144607 [CASP3]; 111145267 [CASP7] (indirect effect)
* 111145636 [RAC1] -> 111149430 [MAP3K11]
* 111149430 [MAP3K11] -> 111144860 [JNK]/111154016 [JNK]/111158897 [JNK] (indirect effect)
* 111144860 [JNK]/111154016 [JNK]/111158897 [JNK] -> FOS/JUN
* 111154823 [CDC42] -> 111149430 [MAP3K11]
* 111148064 [EIF2AK3] -> 111148773 [EIF2S1] (phosphorylation)
* 111148773 [EIF2S1] -> 111157635 [ATF4]
* 111157635 [ATF4] -> 111160240 [DDIT3]
* 111160240 [DDIT3] -> 111158508 [BCL2L11]
* 111158508 [BCL2L11] -> 111160657 [BAX]
* 111158091 [ERN1] -> 111145476 [TRAF2]/111146100 [TRAF2]; 111160084 [XBP1]
* 111160084 [XBP1] => CEBPA
* 111145476 [TRAF2]/111146100 [TRAF2] -> 111147502 [MAP3K5]; 111144397 [IKBKB]
* 111147502 [MAP3K5] -> 111144860 [JNK]/111154016 [JNK]/111158897 [JNK]
* 111144397 [IKBKB] -> 111153611 [NFKB1]/111149956 [RELA]
* 111153611 [NFKB1]/111149956 [RELA] => 111158458 [IL1A]/111158456 [IL1B]; 111152248 [TNF]
* 111150819 [TNFSF6]/111150909 [TNFSF6] -> 111144883 [TNFRSF6]
* 111144883 [TNFRSF6] -> 111141026 [CASP8] (indirect effect)

[Genes]
* 111153400: succinate dehydrogenase [ubiquinone] flavoprotein subunit, mitochondrial isoform X1 [K00234; EC 1.3.5.1]
* 111154638: succinate dehydrogenase [ubiquinone] iron-sulfur subunit, mitochondrial isoform X1 [K00235; EC 1.3.5.1]
* 111138865: succinate dehydrogenase (ubiquinone) cytochrome b560 subunit [K00236]
* 111153893: succinate dehydrogenase (ubiquinone) membrane anchor subunit [K00237]
* 111139384: cytochrome b-c1 complex subunit Rieske, mitochondrial [K00411; EC 7.1.1.8]
* 111146626: ubiquinol-cytochrome c reductase cytochrome c1 subunit [K00413]
* 111143869: cytochrome b-c1 complex subunit 1, mitochondrial isoform X1 [K00414]
* 111162256: cytochrome b-c1 complex subunit 2, mitochondrial [K00415]
* 111142816: ubiquinol-cytochrome c reductase subunit 6 [K00416]
* 111146514: ubiquinol-cytochrome c reductase subunit 7 [K00417]
* 111141027: ubiquinol-cytochrome c reductase subunit 8 [K00418]
* 111160042: ubiquinol-cytochrome c reductase subunit 9 [K00419]
* 111161710: ubiquinol-cytochrome c reductase subunit 10 [K00420]
* 111147545: phosphatidylinositol 4,5-bisphosphate 3-kinase catalytic subunit alpha isoform [K00922; EC 2.7.1.153]
* 111154641: phosphatidylinositol 4,5-bisphosphate 3-kinase catalytic subunit delta isoform isoform X1 [K00922; EC 2.7.1.153]
* 111155003: LOW QUALITY PROTEIN: phosphatidylinositol 4,5-bisphosphate 3-kinase catalytic subunit beta isoform [K00922; EC 2.7.1.153]
* 111160657: apoptosis regulator BAX isoform X1 [K02159]
* 111144607: caspase-3 [K02187; EC 3.4.22.56]
* 111141707: cytochrome c oxidase subunit 4 [K02263]
* 111153043: cytochrome c oxidase subunit 4 [K02263]
* 111153215: cytochrome c oxidase subunit 5a [K02264]
* 111155858: cytochrome c oxidase subunit 5b [K02265]
* 111156401: cytochrome c oxidase subunit 6a [K02266]
* 111162190: cytochrome c oxidase subunit 6a [K02266]
* 111139590: cytochrome c oxidase subunit 6b [K02267]
* 111155471: cytochrome c oxidase subunit 6b [K02267]
* 111161463: cytochrome c oxidase subunit 6b [K02267]
* 111146812: cytochrome c oxidase subunit 6c [K02268]
* 111147664: cytochrome c oxidase subunit 6c [K02268]
* 111147649: cytochrome c oxidase subunit 7a [K02270]
* COX7A2L (111158437): cytochrome c oxidase subunit 7a [K02270]
* 111161502: cytochrome c oxidase subunit 7a [K02270]
* 111146524: cytochrome c oxidase subunit 7b [K02271]
* 111149314: cytochrome c oxidase subunit 7b [K02271]
* 111149315: cytochrome c oxidase subunit 7b [K02271]
* 111156868: cytochrome c oxidase subunit 7b [K02271]
* 111160926: cytochrome c oxidase subunit 7b [K02271]
* 111148335: cytochrome c oxidase subunit 7c [K02272]
* 111152225: cytochrome c oxidase subunit 7c [K02272]
* 111149630: cytochrome c oxidase subunit 8 [K02273]
* 111152453: cytochrome c oxidase subunit 8 [K02273]
* 111160948: cytochrome c oxidase subunit 8 [K02273]
* 111153611: nuclear factor NF-kappa-B p105 subunit [K02580]
* 111143470: phosphoinositide-3-kinase regulatory subunit alpha/beta/delta [K02649]
* 111143790: phosphoinositide-3-kinase regulatory subunit alpha/beta/delta [K02649]
* 111155224: phosphoinositide-3-kinase regulatory subunit alpha/beta/delta [K02649]
* 111149921: glycogen synthase kinase-3 beta isoform X1 [K03083; EC 2.7.11.26]
* 111152248: tumor necrosis factor isoform X1 [K03156]
* 111159748: tumor necrosis factor receptor superfamily member 1A [K03158]
* 111145476: TNF receptor-associated factor 2-like [K03173; EC 2.3.2.27]
* 111146100: TNF receptor-associated factor 2 isoform X1 [K03173; EC 2.3.2.27]
* 111148773: eukaryotic translation initiation factor 2 subunit 1 [K03237]
* 111141377: NADH-ubiquinone oxidoreductase 75 kDa subunit, mitochondrial [K03934; EC 7.1.1.2]
* 111138869: NADH dehydrogenase [ubiquinone] iron-sulfur protein 2, mitochondrial [K03935; EC 7.1.1.2]
* 111149396: NADH dehydrogenase [ubiquinone] iron-sulfur protein 3, mitochondrial [K03936; EC 7.1.1.2]
* 111141116: NADH dehydrogenase (ubiquinone) Fe-S protein 4 [K03937]
* 111142993: NADH dehydrogenase (ubiquinone) Fe-S protein 5 [K03938]
* 111153450: NADH dehydrogenase (ubiquinone) Fe-S protein 6 [K03939]
* 111161695: NADH dehydrogenase [ubiquinone] iron-sulfur protein 7, mitochondrial [K03940; EC 7.1.1.2]
* 111149681: NADH dehydrogenase [ubiquinone] iron-sulfur protein 8, mitochondrial [K03941; EC 7.1.1.2]
* 111149612: NADH dehydrogenase [ubiquinone] flavoprotein 1, mitochondrial isoform X1 [K03942; EC 7.1.1.2]
* 111142406: NADH dehydrogenase [ubiquinone] flavoprotein 2, mitochondrial isoform X1 [K03943; EC 7.1.1.2]
* 111155738: NADH dehydrogenase (ubiquinone) flavoprotein 3 [K03944]
* 111157253: NADH dehydrogenase (ubiquinone) 1 alpha subcomplex subunit 1 [K03945]
* 111140937: NADH dehydrogenase (ubiquinone) 1 alpha subcomplex subunit 2 [K03946]
* 111139570: NADH dehydrogenase (ubiquinone) 1 alpha subcomplex subunit 3 [K03947]
* COXFA4 (111147374): NADH dehydrogenase (ubiquinone) 1 alpha subcomplex subunit 4 [K03948]
* 111152555: NADH dehydrogenase (ubiquinone) 1 alpha subcomplex subunit 4 [K03948]
* COXFA4L2 (111160211): NADH dehydrogenase (ubiquinone) 1 alpha subcomplex subunit 4 [K03948]
* 111151938: NADH dehydrogenase (ubiquinone) 1 alpha subcomplex subunit 5 [K03949]
* 111154239: NADH dehydrogenase (ubiquinone) 1 alpha subcomplex subunit 5 [K03949]
* 111155596: NADH dehydrogenase (ubiquinone) 1 alpha subcomplex subunit 5 [K03949]
* 111157547: NADH dehydrogenase (ubiquinone) 1 alpha subcomplex subunit 6 [K03950]
* 111161756: NADH dehydrogenase (ubiquinone) 1 alpha subcomplex subunit 7 [K03951]
* 111145557: NADH dehydrogenase (ubiquinone) 1 alpha subcomplex subunit 8 [K03952]
* 111159811: NADH dehydrogenase (ubiquinone) 1 alpha subcomplex subunit 9 [K03953]
* 111161328: NADH dehydrogenase (ubiquinone) 1 alpha subcomplex subunit 10 [K03954]
* 111162309: NADH dehydrogenase (ubiquinone) 1 alpha/beta subcomplex 1, acyl-carrier protein [K03955]
* 111161769: NADH dehydrogenase (ubiquinone) 1 alpha subcomplex subunit 11 [K03956]
* 111148723: NADH dehydrogenase (ubiquinone) 1 beta subcomplex subunit 1 [K03957]
* 111151936: NADH dehydrogenase (ubiquinone) 1 beta subcomplex subunit 2 [K03958]
* 111141342: NADH dehydrogenase (ubiquinone) 1 beta subcomplex subunit 3 [K03959]
* 111148802: NADH dehydrogenase (ubiquinone) 1 beta subcomplex subunit 4 [K03960]
* 111147306: NADH dehydrogenase (ubiquinone) 1 beta subcomplex subunit 5 [K03961]
* 111146284: NADH dehydrogenase (ubiquinone) 1 beta subcomplex subunit 6 [K03962]
* 111162542: NADH dehydrogenase (ubiquinone) 1 beta subcomplex subunit 7 [K03963]
* 111145242: NADH dehydrogenase (ubiquinone) 1 beta subcomplex subunit 8 [K03964]
* 111146716: NADH dehydrogenase (ubiquinone) 1 beta subcomplex subunit 9 [K03965]
* 111156034: NADH dehydrogenase (ubiquinone) 1 beta subcomplex subunit 10 [K03966]
* 111149131: NADH dehydrogenase (ubiquinone) 1 subunit C1 [K03967]
* 111154340: NADH dehydrogenase (ubiquinone) 1 subunit C2 [K03968]
* 111157635: cyclic AMP-dependent transcription factor ATF-4 [K04374]
* FOS (111148602): proto-oncogene protein c-fos [K04379]
* 111158458: interleukin-1 alpha [K04383]
* 111150819: tumor necrosis factor ligand superfamily member 6-like [K04389]
* 111150909: tumor necrosis factor ligand superfamily member 6 [K04389]
* 111144883: tumor necrosis factor receptor superfamily member 6 [K04390]
* 111145636: ras-related C3 botulinum toxin substrate 1 isoform X1 [K04392]
* 111154823: cell division control protein 42 homolog isoform X1 [K04393]
* 111145267: caspase-7 isoform X1 [K04397; EC 3.4.22.60]
* 111141026: caspase-8 isoform X1 [K04398; EC 3.4.22.61]
* 111149430: mitogen-activated protein kinase kinase kinase 11 [K04419; EC 2.7.11.25]
* 111147502: mitogen-activated protein kinase kinase kinase 5 isoform X1 [K04426; EC 2.7.11.25]
* 111144860: mitogen-activated protein kinase 8 [K04440; EC 2.7.11.24]
* 111154016: mitogen-activated protein kinase 10 isoform X1 [K04440; EC 2.7.11.24]
* 111158897: mitogen-activated protein kinase 9 isoform X1 [K04440; EC 2.7.11.24]
* 111152183: mitogen-activated protein kinase 14 isoform X1 [K04441; EC 2.7.11.24]
* 111152267: mitogen-activated protein kinase 13 [K04441; EC 2.7.11.24]
* 111157625: mitogen-activated protein kinase 11 isoform X1 [K04441; EC 2.7.11.24]
* 111157628: mitogen-activated protein kinase 12 isoform X1 [K04441; EC 2.7.11.24]
* JUN (111143174): transcription factor AP-1 [K04448]
* 111160240: DNA damage-inducible transcript 3 [K04452]
* 111148765: RAC-alpha serine/threonine-protein kinase isoform X1 [K04456; EC 2.7.11.1]
* 111150885: RAC-gamma serine/threonine-protein kinase isoform X1 [K04456; EC 2.7.11.1]
* 111161374: RAC-beta serine/threonine-protein kinase [K04456; EC 2.7.11.1]
* 111158456: interleukin-1 beta [K04519]
* 111150279: insulin [K04526]
* 111161798: insulin receptor isoform X1 [K04527; EC 2.7.10.1]
* 111160348: suppressor of cytokine signaling 3 [K04696]
* 111159768: BH3 interacting domain death agonist [K04726]
* 111149956: transcription factor p65 [K04735]
* 111138952: interleukin 6 receptor [K05055]
* 111143310: leptin receptor [K05062]
* 111147365: interleukin-6 isoform X1 [K05405]
* LEP (111151979): leptin [K05424]
* 111141415: E3 ubiquitin-protein ligase Itchy homolog isoform X1 [K05632; EC 2.3.2.26]
* 111147115: insulin receptor substrate 2 [K07187]
* 111139267: sterol regulatory element-binding transcription factor 1 [K07197]
* 111141175: 5'-AMP-activated protein kinase catalytic subunit alpha-1 isoform X1 [K07198; EC 2.7.11.31]
* 111143318: 5'-AMP-activated protein kinase catalytic subunit alpha-2 [K07198; EC 2.7.11.31]
* 111140283: 5'-AMP-activated protein kinase, regulatory beta subunit [K07199]
* 111156531: 5'-AMP-activated protein kinase, regulatory beta subunit [K07199]
* 111162051: 5'-AMP-activated protein kinase, regulatory beta subunit [K07199]
* 111142413: 5'-AMP-activated protein kinase, regulatory gamma subunit [K07200]
* 111154394: 5'-AMP-activated protein kinase, regulatory gamma subunit [K07200]
* 111157789: 5'-AMP-activated protein kinase, regulatory gamma subunit [K07200]
* 111144397: inhibitor of nuclear factor kappa-B kinase subunit beta isoform X1 [K07209; EC 2.7.11.10]
* 111157485: peroxisome proliferator-activated receptor alpha [K07294]
* 111148113: adiponectin [K07296]
* 111151073: adiponectin receptor [K07297]
* 111159739: adiponectin receptor [K07297]
* 111145414: cytochrome P450 2E1 [K07415; EC 1.14.14.-]
* 111146039: retinoic acid receptor RXR-alpha [K08524]
* 111144031: peroxisome proliferator-activated receptor gamma [K08530]
* 111150112: liver X receptor alpha [K08536]
* 111141900: cytochrome c [K08738]
* 111142635: cytochrome c [K08738]
* 111147305: cytochrome c [K08738]
* 111139521: glycogen synthase kinase-3 alpha isoform X1 [K08822; EC 2.7.11.26]
* 111158091: serine/threonine-protein kinase/endoribonuclease IRE1 [K08852; EC 2.7.11.1, 3.1.26.-]
* 111148064: eukaryotic translation initiation factor 2-alpha kinase 3 [K08860; EC 2.7.11.1]
* 111160084: LOW QUALITY PROTEIN: X-box-binding protein 1 [K09027]
* CEBPA (111161485): CCAAT/enhancer-binding protein alpha [K09055]
* 111146312: MAX-like protein X [K09113]
* MLX (111151243): MAX-like protein X [K09113]
* MLXIP (111156382): MAX-like protein X [K09113]
* 111149115: interleukin-8 [K10030]
* 111150594: NADH dehydrogenase (ubiquinone) 1 beta subcomplex subunit 11 [K11351]
* 111142148: NADH dehydrogenase (ubiquinone) 1 alpha subcomplex subunit 12 [K11352]
* 111143867: NADH dehydrogenase (ubiquinone) 1 alpha subcomplex subunit 13 [K11353]
* 111138942: pyruvate kinase PKLR [K12406; EC 2.7.1.40]
* 111161420: transforming growth factor beta-1 isoform X1 [K13375]
* 111143995: insulin receptor substrate 1 [K16172]
* 111158508: Bcl-2-like protein 11 [K16341]
